volatile esters biosynthesis (during fruit ripening)

Organism: Solanum pennellii
Source: SpennelliiCyc enzyme list, placed on PMN pathways by enzyme name (computationally predicted pathway/genome database)

Steps:
1. butan-1-ol + acetyl-CoA => butyl acetate + coenzyme A (EC 2.3.1.84; RXN-12362)
   enzyme: butanol acetyltransferase, encoded by Sopen04g034310, Sopen06g016960
2. benzyl alcohol + benzoyl-CoA => benzyl benzoate + coenzyme A (EC 2.3.1.196; RXN-6724)
   enzyme: benzoyl-CoA:benzyl alcohol benzoyltransferase, encoded by Sopen07g025050, Sopen07g025060, Sopen07g025070, Sopen07g025090, Sopen08g001770, Sopen05g011330, Sopen05g011360
3. benzoyl-CoA + butan-1-ol => butyl benzoate + coenzyme A (EC 2.3.1.84; RXN-18667)
   no enzyme is linked to this step in the database
4. propanoyl-CoA + butan-1-ol => butyl propanoate + coenzyme A (EC 2.3.1.84; RXN-18668)
   enzyme: propanoyl-CoA:butanol O-propanoyltransferase, encoded by Sopen04g034310, Sopen06g016960
5. acetyl-CoA + propan-1-ol => propyl acetate + coenzyme A (EC 2.3.1.84; RXN-18669)
   enzyme: acetyl-CoA:propanol O-acetyltransferase, encoded by Sopen04g034310, Sopen06g016960
6. propanoyl-CoA + ethanol => ethyl propanoate + coenzyme A (EC 2.3.1.84; RXN-18670)
   enzyme: propanoyl-CoA:ethanol O-propanoyltransferase, encoded by Sopen04g034310, Sopen06g016960
7. benzoyl-CoA + propan-1-ol => propyl benzoate + coenzyme A (EC 2.3.1.84; RXN-18671)
   no enzyme is linked to this step in the database

Genes (9): Sopen04g034310, Sopen06g016960, Sopen07g025050, Sopen07g025060, Sopen07g025070, Sopen07g025090, Sopen08g001770, Sopen05g011330, Sopen05g011360

Identifier: PWY-6801
Synonyms: ethylene-stimulated fruit ester biosynthesis
Pathway class: Metabolic Clusters; Phenylpropanoid Derivative Biosynthesis
Expected taxonomic range: Viridiplantae
Expected taxonomic range: Viridiplantae
References: PMID 21450321, 9177311, 20189207

Summary (from the reference record of this pathway):
The plant hormone ethylene plays an important role in the fruit ripening stages of climacteric fruits. It triggers the formation of complex sets of flavor and aroma volatiles at specific stages of fruit ripening [PMID 9177311]. In kiwi fruits, volatile esters are formed by the action of acyltransferases belonging to BAHD (benzyl alcohol-acetyl-, anthocyanin-O-hydroxy-cinnamoyl-, anthranilate-N-hydroxycinnamoyl/benzoyl-, deacetyl-vindoline) superfamily. The BAHD proteins use Coenzyme A (CoA)-thioesters as acyl donors, and one sub group of alcohol acyltransferases produce volatile esters that are associated with fruity aroma. The alcohol acylation of ripening specific acyltransferases was molecularly analyzed [PMID 21450321]. The fruit ester profiles of the kiwifruit cultivars reach peak levels at the soft end of their eating firmness stage [PMID 9177311]. Methylsulfanyl alkanoate and benzoate esters are part of the volatile profiles of kiwifruit [PMID 20189207]. ethanol is the major alcohol detected in kiwi cultivars and nearly 50% of volatile esters are ethyl esters. About this pathway The changes of volatile profiles in response to ethylene is well researched, and the above pathway documents the volatile ester formation during specific fruit ripening stages. The substrate preferences of the alcohol acyltransferase (AAT) was analyzed and found to be variable in the AAT transcripts of kiwifruit. AT16 possessed benzoyl-CoA:alcohol O-acyltransferase activity and AT9 has an acetyl-CoA:alcohol O-acyltransferase activity. Although ethanol is the main alcohol in ripe kiwifruit, AT16 and AT9 were more reactive with n-butanol as compared to ethanol [PMID 21450321].
